L-threonine biosynthesis in Streptococcus penaeicida

Class: Amino-acid biosynthesis. Proteins placed by automatic annotation (unreviewed entries).

Sub-pathway: L-threonine from L-aspartate
Step 1 of 5: aspartate kinase (EC 2.7.2.4). Genes: AT575_07180 (A0A2N8LB89)
  L-aspartate + ATP = 4-phospho-L-aspartate + ADP [RHEA:23776]
Step 2 of 5: aspartate-semialdehyde dehydrogenase (EC 1.2.1.11). Genes: asd (AT575_03670, A0A2N8LCU6)
  L-aspartate 4-semialdehyde + phosphate + NADP(+) = 4-phospho-L-aspartate + NADPH + H(+) [RHEA:24284]
Step 3 of 5: homoserine dehydrogenase (EC 1.1.1.3). Genes: AT575_02930 (A0A2N8LCI2)
  L-homoserine + NADP(+) = L-aspartate 4-semialdehyde + NADPH + H(+) [RHEA:15761]
Step 4 of 5: homoserine kinase (EC 2.7.1.39). Genes: thrB (AT575_02935, A0A2N8LCH0)
  L-homoserine + ATP = O-phospho-L-homoserine + ADP + H(+) [RHEA:13985]
